A KEGG organism pathway
Organism: Dictyoglomus turgidum (Prokaryotes > Bacteria > Dictyoglomota > Dictyoglomus)
Derived from the reference map by orthology, which does not show that the pathway is active here.
Only part of this genome's gene assignments is listed here.

## Reactions
* dTDP-glucose => dTDP-4-oxo-6-deoxy-D-glucose. dTDP-glucose <=> dTDP-4-oxo-6-deoxy-D-glucose + H2O (R06513, EC 4.2.1.46). Catalysed by dTDP-glucose 4,6-dehydratase: Dtur_0351.
* dTDP-4-dehydro-beta-L-rhamnose => dTDP-L-rhamnose. dTDP-L-rhamnose + NADP+ <=> dTDP-4-dehydro-beta-L-rhamnose + NADPH + H+ (R02777, EC 1.1.1.133). Catalysed by dTDP-4-dehydrorhamnose reductase: Dtur_0328.
* D-Glucose 1-phosphate <=> D-Glucose 6-phosphate (R08639, EC 5.4.2.2). Catalysed by phosphomannomutase / phosphoglucomutase: Dtur_0067.
* 1D-myo-Inositol 3-phosphate => myo-Inositol. 1D-myo-Inositol 3-phosphate + H2O <=> myo-Inositol + Orthophosphate (R01187, EC 3.1.3.25). Catalysed by myo-inositol-1(or 4)-monophosphatase: Dtur_0898.
* D-Glucose => D-Glucose 6-phosphate. ATP + D-Glucose <=> ADP + D-Glucose 6-phosphate (R00299, EC 2.7.1.2). Catalysed by glucokinase: Dtur_0887, Dtur_1116.

The pathway described above: Streptomycin biosynthesis - Dictyoglomus turgidum
KEGG pathway dtu00521
Class: Metabolism > Biosynthesis of other secondary metabolites

Streptomycin is an aminocyclitol-aminoglycoside antibiotic produced by Streptomyces griseus. Streptomycin consists of aminocyclitol (streptidine), 6-deoxyhexose (streptose), and N-methyl-L-glucosamine moieties, which are formed by independent biosynthetic pathways. All of the moieties are derived from D-glucose. The streptidine moiety is synthesized via myo-inositol, which is then oxidized at C-1 and transaminated to give scyllo-inosamine. After phosphorylation, the compound is transamidinated by arginine. The same procedure is repeated at the C-3 position. The streptose moiety is made from D-glucose via a dTDP-glucose pathway. The exact biosynthetic route for the N-methyl-L-glucosamine moiety is unknown, though the biosynthetic gene cluster have been proposed.
